MapMan bin: Amino acid metabolism > degradation > branched-chain amino acid > leucine > methylcrotonoyl-CoA carboxylase heterodimer > subunit beta
Species: Chara braunii
Database: MapMan bin assignment (PLAZA 5.0)
Identifier: 4.2.7.5.1.2
Parent bin: Amino acid metabolism > degradation > branched-chain amino acid > leucine > methylcrotonoyl-CoA carboxylase heterodimer

Genes assigned to this bin (1):
- CBR_g54985
